MapMan bin: Protein modification > phosphorylation > protein dual-specifity phosphatase families
Species: Brassica napus
Database: MapMan bin assignment (PLAZA 5.0)
Identifier: 18.4.27
Parent bin: Protein modification > phosphorylation
Child terms with annotated genes: Protein modification > phosphorylation > protein dual-specifity phosphatase families > MAP-kinase phosphatase (16)

Protein modification > phosphorylation > protein dual-specifity phosphatase families > MAP-kinase phosphatase (16):
- A07p08790
- C08p45870
- A01p31460
- C07p10150
- A04p04680
- A07p06680
- C05p61140
- C07p13640
- C04p37060
- A03p44390
- A05p41890
- A06p34620
- C03p55010
- A09p62310
- C07p43870
- C01p40090
